Biotin metabolism - Astur gentilis (Northern goshawk)
KEGG pathway agen00780
Organism: Astur gentilis (Northern goshawk) (Eukaryotes > Animals > Birds > Accipitriformes)
Derived from the reference map by orthology, which does not show that the pathway is active here.
Only part of this genome's gene assignments is listed here.
Class: Metabolism > Metabolism of cofactors and vitamins

Biotin (vitamin H or vitamin B7) is the essential cofactor of biotin-dependent carboxylases, such as pyruvate carboxylase and acetyl-CoA carboxylase. Mammals cannot synthesize biotin, while in bacteria, fungi, and plants it is synthesized from pimelate thioester through different pathways. In E. coli and many organisms, pimelate thioester is derived from malonyl-ACP. The pathway starts with the methylation to malonyl-ACP methyl ester, followed by the fatty acid chain elongation cycle to form pimeloyl-ACP methyl ester, which is then demethylated to form pimeloyl-ACP. Pimeloyl-ACP is converted to biotin through the final four steps in the biotin bicyclic ring assembly, which are conserved among biotin-producing organisms. In B. subtilis, biotin is derived from pimeloyl-ACP formed by oxidative cleavage of long-chain acyl-ACPs. Some bacteria synthesize biotin from pimeloyl-CoA derived from pimelate. Biotin is covalently attached to biotin-dependent carboxylase by biotin protein ligase, also known as holocarboxylase synthase in mammals, to form an active holocarboxylase. After degradation of the biotinylated carboxylase into biocytin, it is further degraded by biotinidase to release free biotin, which is recycled in holocarboxylase synthesis. Biotin is catabolized by beta-oxidation of the valeric acid side chain or oxidation of sulfur in the heterocyclic ring.

## Reactions
Malonyl-[acp] methyl ester => 3-Ketoglutaryl-[acp] methyl ester. Malonyl-[acp] methyl ester + Malonyl-[acyl-carrier protein] <=> 3-Ketoglutaryl-[acp] methyl ester + CO2 + Acyl-carrier protein (R10115, EC 2.3.1.179). Catalysed by 3-oxoacyl-[acyl-carrier-protein] synthase II: OXSM (126037831).
Glutaryl-[acp] methyl ester => 3-Ketopimeloyl-[acp] methyl ester. Glutaryl-[acp] methyl ester + Malonyl-[acyl-carrier protein] <=> 3-Ketopimeloyl-[acp] methyl ester + CO2 + Acyl-carrier protein (R10119, EC 2.3.1.179). Catalysed by 3-oxoacyl-[acyl-carrier-protein] synthase II: OXSM.
Biotin => Biotinyl-5'-AMP. ATP + Biotin <=> Diphosphate + Biotinyl-5'-AMP (R01074, EC 6.3.4.10, 6.3.4.11, 6.3.4.15, 6.3.4.9). Catalysed by biotin---protein ligase: HLCS (126053138).
Biotinyl-5'-AMP => Holo-[carboxylase]. Biotinyl-5'-AMP + Apo-[carboxylase] <=> AMP + Holo-[carboxylase] (R05145, EC 6.3.4.10, 6.3.4.11, 6.3.4.15, 6.3.4.9). Catalysed by biotin---protein ligase: HLCS.
Biocytin => L-Lysine + Biotin. Biocytin + H2O <=> Biotin + L-Lysine (R01077, EC 3.5.1.12). Catalysed by biotinidase: BTD (126038078).
